Organism: Methyloprofundus sp., genome GCA_016592635.1 (Gammaproteobacteria); 6 of 8 orthologous groups of one pathway present.

- PlsC, 1-acyl-sn-glycerol-3-phosphate acyltransferase (COG0204; EC 2.3.1.51): methR_P0083 (BCG62442.1, 251 aa), methR_P1614 (BCG63869.1, 260 aa), methR_P2389 (BCG64602.1, 714 aa)
  a 1-acyl-sn-glycero-3-phosphate + an acyl-CoA = a 1,2-diacyl-sn-glycero-3-phosphate + CoA
- CdsA, CDP-diglyceride synthetase (COG0575; EC 2.7.7.41): methR_P3291 (BCG65452.1, 290 aa)
  a 1,2-diacyl-sn-glycero-3-phosphate + CTP + H(+) = a CDP-1,2-diacyl-sn-glycerol + diphosphate
- Cls, Phosphatidylserine/phosphatidylglycerophosphate/cardiolipin synthase (COG1502; EC 2.7.8.8): methR_P3751 (BCG65883.1, 545 aa)
  a CDP-1,2-diacyl-sn-glycerol + L-serine = a 1,2-diacyl-sn-glycero-3-phospho-L-serine + CMP + H(+)
- Psd, Phosphatidylserine decarboxylase (COG0688; EC 4.1.1.65): methR_P2263 (BCG64482.1, 285 aa)
  a 1,2-diacyl-sn-glycero-3-phospho-L-serine + H(+) = a 1,2-diacyl-sn-glycero-3-phosphoethanolamine + CO2
- PgsA, Phosphatidylglycerophosphate synthase (COG0558; EC 2.7.8.5): methR_P2240 (BCG64460.1, 186 aa)
  a CDP-1,2-diacyl-sn-glycerol + sn-glycerol 3-phosphate = a 1,2-diacyl-sn-glycero-3-phospho-(1'-sn-glycero-3'-phosphate) + CMP + H(+)
- PgpA, Phosphatidylglycerophosphatase A (COG1267; EC 3.1.3.27): methR_P0648 (BCG62966.1, 160 aa)
  a 1,2-diacyl-sn-glycero-3-phospho-(1'-sn-glycero-3'-phosphate) + H2O = a 1,2-diacyl-sn-glycero-3-phospho-(1'-sn-glycerol) + phosphate
Not found in this genome: PlsB (COG2937), PgpB (COG0671)

Pathway or system: Phospholipid biosynthesis.
